One subsystem of Gut microbiome atlas model msp_1064, a genome-scale metabolic model of unclassified Veillonellaceae (metagenomic species pangenome msp_1064): 10 reactions.
The model file names no subsystems; reactions are grouped by the subsystem or pathway that their identifiers have in BiGG, VMH, KEGG or MetaCyc, so a group may be only a fragment of its pathway.

1. GTP 7,8-8,9-dihydrolase (pyrophosphate-forming), EC 3.5.4.25
   3 H2O + GTP => PPi + Formate + H+ + 2,5-Diamino-6-(5'-phosphoribosylamino)-4-pyrimidineone  (cytosol)

2. 2,5-Diamino-6-hydroxy-4-(5-phosphoribosylamino)-pyrimidine, EC 3.5.4.26
   H2O + H+ + 2,5-Diamino-6-(5'-phosphoribosylamino)-4-pyrimidineone => NH3 + 5-Amino-6--5-phosphoribosylaminouracil  (cytosol)

3. 5-amino-6-(5-phosphoribitylamino)uracil:NADP+ 1'-oxidoreductase, EC 1.1.1.193
   NADPH + H+ + 5-Amino-6--5-phosphoribosylaminouracil => NADP + 5-Amino-6--5-phosphoribitylaminouracil  (cytosol)

4. pyrimidine phosphatase, EC 3.1.3.-
   H2O + 5-Amino-6--5-phosphoribitylaminouracil => Phosphate + H+ + 4--1-D-Ribitylamino-5-aminouracil  (cytosol)

5. 6,7-Dimethyl-8-(1-D-ribityl)lumazine:6,7-dimethyl-8-(1-D-ribityl), EC 2.5.1.9
   4--1-D-Ribitylamino-5-aminouracil + 3-4-dihydroxy-2-butanone4-phosphate <=> 2 H2O + Phosphate + H+ + 6-7-Dimethyl-8--1-D-ribityllumazine  (cytosol)

6. 6,7-Dimethyl-8-(1-D-ribityl)lumazine:6,7-dimethyl-8-(1-D-ribityl), EC 2.5.1.9
   2 6-7-Dimethyl-8--1-D-ribityllumazine => Riboflavin + 4--1-D-Ribitylamino-5-aminouracil  (cytosol)

7. ATP:riboflavin 5'-phosphotransferase, EC 2.7.1.26
   ATP + Riboflavin => ADP + FMN  (cytosol)

8. ATP:FMN adenylyltransferase, EC 2.7.7.2
   ATP + FMN => PPi + FAD  (cytosol)

9. Riboflavin-5-phosphate phosphohydrolase (acid optimum), EC 3.1.3.2
   H2O + FMN => Phosphate + H+ + Riboflavin  (cytosol)

10. 3,4-Dihydroxy-2-butanone 4-phosphate synthase, EC 4.1.99.12
   D-Ribulose5-phosphate => Formate + H+ + 3-4-dihydroxy-2-butanone4-phosphate  (cytosol)

Subsystem: Riboflavin metabolism